Fatty acid degradation - Paracoccus yeei
KEGG pathway pye00071
Organism: Paracoccus yeei (Prokaryotes > Bacteria > Alphaproteobacteria > Paracoccus)
Derived from the reference map by orthology, which does not show that the pathway is active here.
Class: Metabolism > Lipid metabolism

[beta-Oxidation (module M00087, partly present)]
Step 1: Palmitoyl-CoA => trans-Hexadec-2-enoyl-CoA. Palmitoyl-CoA + FAD <=> trans-Hexadec-2-enoyl-CoA + FADH2 (R01279, EC 1.3.8.7). Catalysed by acyl-CoA dehydrogenase: A6J80_20585.
Step 2: trans-Hexadec-2-enoyl-CoA <=> (S)-3-Hydroxyhexadecanoyl-CoA. (S)-3-Hydroxyhexadecanoyl-CoA <=> trans-Hexadec-2-enoyl-CoA + H2O (R04738, EC 4.2.1.17). Catalysed by 3-hydroxyacyl-CoA dehydrogenase / enoyl-CoA hydratase / 3-hydroxybutyryl-CoA epimerase: A6J80_04900.
Step 3: (S)-3-Hydroxyhexadecanoyl-CoA <=> 3-Oxopalmitoyl-CoA. (S)-3-Hydroxyhexadecanoyl-CoA + NAD+ <=> 3-Oxopalmitoyl-CoA + NADH + H+ (R04737, EC 1.1.1.35). Catalysed by 3-hydroxyacyl-CoA dehydrogenase / enoyl-CoA hydratase / 3-hydroxybutyryl-CoA epimerase: A6J80_04900.
Step 4: 3-Oxopalmitoyl-CoA <=> Tetradecanoyl-CoA + Acetyl-CoA. Reaction R03991. No gene is listed for this step.
Step 5: Tetradecanoyl-CoA => trans-Tetradec-2-enoyl-CoA. Tetradecanoyl-CoA + FAD <=> trans-Tetradec-2-enoyl-CoA + FADH2 (R03990, EC 1.3.8.7). Catalysed by acyl-CoA dehydrogenase: A6J80_20585.
Step 6: trans-Tetradec-2-enoyl-CoA <=> (S)-3-Hydroxytetradecanoyl-CoA. (S)-3-Hydroxytetradecanoyl-CoA <=> trans-Tetradec-2-enoyl-CoA + H2O (R04740, EC 4.2.1.17). Catalysed by 3-hydroxyacyl-CoA dehydrogenase / enoyl-CoA hydratase / 3-hydroxybutyryl-CoA epimerase: A6J80_04900.
Step 7: (S)-3-Hydroxytetradecanoyl-CoA <=> 3-Oxotetradecanoyl-CoA. (S)-3-Hydroxytetradecanoyl-CoA + NAD+ <=> 3-Oxotetradecanoyl-CoA + NADH (R04739, EC 1.1.1.35). Catalysed by 3-hydroxyacyl-CoA dehydrogenase / enoyl-CoA hydratase / 3-hydroxybutyryl-CoA epimerase: A6J80_04900.
Step 8: 3-Oxotetradecanoyl-CoA <=> Lauroyl-CoA + Acetyl-CoA. Reaction R03858. No gene is listed for this step.
Step 9: Lauroyl-CoA => 2-trans-Dodecenoyl-CoA. Lauroyl-CoA + FAD <=> 2-trans-Dodecenoyl-CoA + FADH2 (R03857, EC 1.3.8.7). Catalysed by acyl-CoA dehydrogenase: A6J80_20585.
Step 10: 2-trans-Dodecenoyl-CoA <=> (S)-3-Hydroxydodecanoyl-CoA. (S)-3-Hydroxydodecanoyl-CoA <=> 2-trans-Dodecenoyl-CoA + H2O (R04170, EC 4.2.1.17). Catalysed by 3-hydroxyacyl-CoA dehydrogenase / enoyl-CoA hydratase / 3-hydroxybutyryl-CoA epimerase: A6J80_04900.
Step 11: (S)-3-Hydroxydodecanoyl-CoA <=> 3-Oxododecanoyl-CoA. (S)-3-Hydroxydodecanoyl-CoA + NAD+ <=> 3-Oxododecanoyl-CoA + NADH + H+ (R04741, EC 1.1.1.35). Catalysed by 3-hydroxyacyl-CoA dehydrogenase / enoyl-CoA hydratase / 3-hydroxybutyryl-CoA epimerase: A6J80_04900.
Step 12: 3-Oxododecanoyl-CoA <=> Decanoyl-CoA + Acetyl-CoA. Reaction R04742. No gene is listed for this step.
Step 13: Decanoyl-CoA => trans-Dec-2-enoyl-CoA. Decanoyl-CoA + FAD <=> trans-Dec-2-enoyl-CoA + FADH2 (R04754, EC 1.3.8.7). Catalysed by acyl-CoA dehydrogenase: A6J80_20585.
Step 14: trans-Dec-2-enoyl-CoA <=> (S)-Hydroxydecanoyl-CoA. (S)-Hydroxydecanoyl-CoA <=> trans-Dec-2-enoyl-CoA + H2O (R04744, EC 4.2.1.17). Catalysed by 3-hydroxyacyl-CoA dehydrogenase / enoyl-CoA hydratase / 3-hydroxybutyryl-CoA epimerase: A6J80_04900.
Step 15: (S)-Hydroxydecanoyl-CoA <=> 3-Oxodecanoyl-CoA. Reaction R04743. No gene is listed for this step.
Step 16: 3-Oxodecanoyl-CoA <=> Octanoyl-CoA + Acetyl-CoA. Reaction R03778. No gene is listed for this step.
Step 17: Octanoyl-CoA => trans-Oct-2-enoyl-CoA. Octanoyl-CoA + FAD <=> trans-Oct-2-enoyl-CoA + FADH2 (R03777, EC 1.3.8.7). Catalysed by acyl-CoA dehydrogenase: A6J80_20585.
Step 18: trans-Oct-2-enoyl-CoA <=> (S)-3-Hydroxyoctanoyl-CoA. (S)-3-Hydroxyoctanoyl-CoA <=> trans-Oct-2-enoyl-CoA + H2O (R04746, EC 4.2.1.17). Catalysed by 3-hydroxyacyl-CoA dehydrogenase / enoyl-CoA hydratase / 3-hydroxybutyryl-CoA epimerase: A6J80_04900.
Step 19: (S)-3-Hydroxyoctanoyl-CoA <=> 3-Oxooctanoyl-CoA. (S)-3-Hydroxyoctanoyl-CoA + NAD+ <=> 3-Oxooctanoyl-CoA + NADH + H+ (R04745, EC 1.1.1.35). Catalysed by 3-hydroxyacyl-CoA dehydrogenase / enoyl-CoA hydratase / 3-hydroxybutyryl-CoA epimerase: A6J80_04900.
Step 20: 3-Oxooctanoyl-CoA <=> Hexanoyl-CoA + Acetyl-CoA. Reaction R04747. No gene is listed for this step.
Step 21: Hexanoyl-CoA => trans-Hex-2-enoyl-CoA. Hexanoyl-CoA + FAD <=> trans-Hex-2-enoyl-CoA + FADH2 (R04751, EC 1.3.8.1, 1.3.8.7). Catalysed by butyryl-CoA dehydrogenase: A6J80_00715; acyl-CoA dehydrogenase: A6J80_20585.
Step 22: trans-Hex-2-enoyl-CoA <=> (S)-Hydroxyhexanoyl-CoA. (S)-Hydroxyhexanoyl-CoA <=> trans-Hex-2-enoyl-CoA + H2O (R04749, EC 4.2.1.17). Catalysed by 3-hydroxyacyl-CoA dehydrogenase / enoyl-CoA hydratase / 3-hydroxybutyryl-CoA epimerase: A6J80_04900.
Step 23: (S)-Hydroxyhexanoyl-CoA <=> 3-Oxohexanoyl-CoA. (S)-Hydroxyhexanoyl-CoA + NAD+ <=> 3-Oxohexanoyl-CoA + NADH + H+ (R04748, EC 1.1.1.35). Catalysed by 3-hydroxyacyl-CoA dehydrogenase / enoyl-CoA hydratase / 3-hydroxybutyryl-CoA epimerase: A6J80_04900.
Step 24: 3-Oxohexanoyl-CoA <=> Butanoyl-CoA + Acetyl-CoA. Acetyl-CoA + Butanoyl-CoA <=> CoA + 3-Oxohexanoyl-CoA (R01177, EC 2.3.1.9). Catalysed by acetyl-CoA C-acetyltransferase: A6J80_00710, A6J80_09305, A6J80_01180, A6J80_04890, A6J80_07290.
Step 25: Butanoyl-CoA => Crotonoyl-CoA. Butanoyl-CoA + FAD <=> FADH2 + Crotonoyl-CoA (R01175, EC 1.3.8.1, 1.3.8.7). Catalysed by butyryl-CoA dehydrogenase: A6J80_00715; acyl-CoA dehydrogenase: A6J80_20585.
Step 26: Crotonoyl-CoA <=> (S)-3-Hydroxybutanoyl-CoA. (S)-3-Hydroxybutanoyl-CoA <=> Crotonoyl-CoA + H2O (R03026, EC 4.2.1.17). Catalysed by 3-hydroxyacyl-CoA dehydrogenase / enoyl-CoA hydratase / 3-hydroxybutyryl-CoA epimerase: A6J80_04900.
Step 27: (S)-3-Hydroxybutanoyl-CoA <=> Acetoacetyl-CoA. (S)-3-Hydroxybutanoyl-CoA + NAD+ <=> Acetoacetyl-CoA + NADH + H+ (R01975, EC 1.1.1.35). Catalysed by 3-hydroxyacyl-CoA dehydrogenase / enoyl-CoA hydratase / 3-hydroxybutyryl-CoA epimerase: A6J80_04900.
Step 28: Acetoacetyl-CoA <=> Acetyl-CoA. 2 Acetyl-CoA <=> CoA + Acetoacetyl-CoA (R00238, EC 2.3.1.9). Catalysed by acetyl-CoA C-acetyltransferase: A6J80_00710, A6J80_09305, A6J80_01180, A6J80_04890, A6J80_07290.

[Further reactions]
Hexadecanoic acid <=> Palmitoyl-CoA. ATP + Hexadecanoic acid + CoA <=> AMP + Palmitoyl-CoA + Diphosphate (R01280, EC 6.2.1.3). Catalysed by long-chain-fatty-acid---CoA ligase: A6J80_01185.
(S)-3-Hydroxybutanoyl-CoA <=> (R)-3-Hydroxybutanoyl-CoA (R03276, EC 5.1.2.3). Catalysed by 3-hydroxyacyl-CoA dehydrogenase / enoyl-CoA hydratase / 3-hydroxybutyryl-CoA epimerase: A6J80_04900.
Glutaryl-CoA => Crotonoyl-CoA. Glutaryl-CoA + FAD <=> FADH2 + Crotonoyl-CoA + CO2 (R02487, EC 1.3.8.6). Catalysed by glutaryl-CoA dehydrogenase: A6J80_01935.
Primary alcohol <=> Aldehyde. Primary alcohol + NAD+ <=> Aldehyde + NADH + H+ (R00623, EC 1.1.1.1). Catalysed by S-(hydroxymethyl)glutathione dehydrogenase / alcohol dehydrogenase: A6J80_10905, A6J80_09900; alcohol dehydrogenase, propanol-preferring: A6J80_08915.
Aldehyde <=> Fatty acid. Aldehyde + NAD+ + H2O <=> Fatty acid + NADH + H+ (R00631, EC 1.2.1.3). Catalysed by aldehyde dehydrogenase (NAD+): A6J80_12780, A6J80_10045.
Fatty acid => omega-Hydroxy fatty acid. Fatty acid + Oxygen + 2 Reduced rubredoxin + 2 H+ <=> omega-Hydroxy fatty acid + 2 Oxidized rubredoxin + H2O (R01347, EC 1.14.15.3). Catalysed by alkane 1-monooxygenase: A6J80_07425.
Oxidized rubredoxin => Reduced rubredoxin. 2 Reduced rubredoxin + NAD+ + H+ <=> 2 Oxidized rubredoxin + NADH (R02000, EC 1.18.1.3). Catalysed by 3-phenylpropionate/trans-cinnamate dioxygenase ferredoxin reductase component: A6J80_11910, A6J80_22155.
Reduced rubredoxin + Alkane => Primary alcohol + Oxidized rubredoxin. Alkane + 2 Reduced rubredoxin + Oxygen + 2 H+ <=> 2 Oxidized rubredoxin + Primary alcohol + H2O (R02281, EC 1.14.15.3). Catalysed by alkane 1-monooxygenase: A6J80_07425.

[Modules complete in this genome]
beta-Oxidation, acyl-CoA synthesis (M00086)
